# pdgfb
Organism: Xenopus tropicalis

Receptors in cell-cell communication lists:
lrp1: listed by ConnectomeDB2025; inferred from the human pair; PMID 11854294
pdgfra: listed by ConnectomeDB2025; inferred from the human pair; PMID 2544881
pdgfrb: listed by ConnectomeDB2025; inferred from the human pair; PMID 11903042